# Ribosome biogenesis in eukaryotes - Actinobacillus pleuropneumoniae L20 (serotype 5b)
KEGG pathway apl03008
Organism: Actinobacillus pleuropneumoniae L20 (serotype 5b) (Prokaryotes > Bacteria > other Gammaproteobacteria > Actinobacillus)
Genes are placed on KEGG's reference pathway by orthology. The organism may not use every step.
Class: Genetic Information Processing > Translation

Ribosomes are the cellular factories responsible for making proteins. In eukaryotes, ribosome biogenesis involves the production and correct assembly of four rRNAs and about 80 ribosomal proteins. It requires hundreds of factors not present in the mature particle. In the absence of these proteins, ribosome biogenesis is stalled and cell growth is terminated even under optimal growth conditions. The primary pre-rRNA transcript is assembled into the 90S pre-ribosome, which contains both 40S and 60S assembly factors. Within this complex, the pre-rRNA is cleaved. pre-60S ribosomes are subjected to several sequential processing steps in the nucleoplasm involving numerous assembly intermediates before it is exported to the cytoplasm and matured into the 60S ribosomal subunit. The pre-40S ribosome is matured to the small ribosomal subunit in the cytoplasm by cleavage.

Genes:
  rnc (APL_0543): ribonuclease III [K03685; EC 3.1.26.3]
  orn (APL_1134): oligoribonuclease [K13288; EC 3.1.-.-]
